A KEGG organism pathway
Organism: Gracilibacillus caseinilyticus (Prokaryotes > Bacteria > Bacilli > Gracilibacillus)
Genes are placed on KEGG's reference pathway by orthology. The organism may not use every step.

Reactions
- Digalactosylceramide => Galactosylceramide. Digalactosylceramide + H2O <=> Galactosylceramide + D-Galactose (R04019, EC 3.2.1.22). Catalysed by alpha-galactosidase: MUN88_08805; alpha-galactosidase: MUN88_08810, MUN88_20910.
- Lactosylceramide => Glucosylceramide. Lactosylceramide + H2O <=> Glucosylceramide + D-Galactose (R03355, EC 3.2.1.23). Catalysed by beta-galactosidase: MUN88_10445, MUN88_13175, MUN88_20235, MUN88_20455.
- Gangliotriaosylceramide-II3 sulfate => Lactosylceramide sulfate. Gangliotriaosylceramide-II3 sulfate + H2O <=> Lactosylceramide sulfate + N-Acetyl-D-galactosamine (R12963, EC 3.2.1.52). Catalysed by hexosaminidase: MUN88_11445, MUN88_16550.
- Globoside => alpha-D-Galactosyl-(1->4)-beta-D-galactosyl-(1->4)-beta-D-glucosyl-(1<->1)-ceramide. alpha-D-Galactosyl-(1->4)-beta-D-galactosyl-(1->4)-beta-D-glucosyl-(1<->1)-ceramide + N-Acetyl-D-galactosamine <=> Globoside + H2O (R04184, EC 3.2.1.52). Catalysed by hexosaminidase: MUN88_11445, MUN88_16550.
- alpha-D-Galactosyl-(1->4)-beta-D-galactosyl-(1->4)-beta-D-glucosyl-(1<->1)-ceramide => Lactosylceramide. alpha-D-Galactosyl-(1->4)-beta-D-galactosyl-(1->4)-beta-D-glucosyl-(1<->1)-ceramide + H2O <=> D-Galactose + Lactosylceramide (R03618, EC 3.2.1.22). Catalysed by alpha-galactosidase: MUN88_08805; alpha-galactosidase: MUN88_08810, MUN88_20910.
- N-Acetyl-D-galactosaminyl-(N-acetylneuraminyl)-D-galactosyl-D-glucosylceramide => GM3. N-Acetyl-D-galactosaminyl-(N-acetylneuraminyl)-D-galactosyl-D-glucosylceramide + H2O <=> GM3 + N-Acetyl-D-galactosamine (R04586, EC 3.2.1.52). Catalysed by hexosaminidase: MUN88_11445, MUN88_16550.
- GA2 => Lactosylceramide. GA2 + H2O <=> Lactosylceramide + N-Acetyl-D-galactosamine (R03492, EC 3.2.1.52). Catalysed by hexosaminidase: MUN88_11445, MUN88_16550.

This pathway is Sphingolipid metabolism - Gracilibacillus caseinilyticus.
KEGG pathway gcs00600
Class: Metabolism > Lipid metabolism
